Organism: Brachypodium distachyon
Source: MapMan bin assignment (PLAZA 5.0)

Genes assigned to this bin (1):
- LOC100832078 (THO complex subunit 1)

MapMan bin: RNA processing > messenger ribonucleoparticle (mRNP) export > TREX/THO mRNP trafficking complex > THO subcomplex > component THOC1/HPR1
Identifier: 16.10.1.1.1
Parent bin: RNA processing > messenger ribonucleoparticle (mRNP) export > TREX/THO mRNP trafficking complex > THO subcomplex
